L-serine biosynthesis in Tenacibaculum holothuriorum

Class: Amino-acid biosynthesis. Proteins placed by automatic annotation (unreviewed entries).

Sub-pathway: L-serine from 3-phospho-D-glycerate
Step 1 of 3: phosphoglycerate dehydrogenase (EC 1.1.1.95); 2-oxoglutarate reductase (EC 1.1.1.399). Genes: WH52_07835 (A0A1Y2PBT8)
  (2R)-3-phosphoglycerate + NAD(+) = 3-phosphooxypyruvate + NADH + H(+) [RHEA:12641]
  (R)-2-hydroxyglutarate + NAD(+) = 2-oxoglutarate + NADH + H(+) [RHEA:49612]
Step 2 of 3: phosphoserine transaminase (EC 2.6.1.52). Genes: serC (WH52_00530, A0A1Y2PHL9)
  O-phospho-L-serine + 2-oxoglutarate = 3-phosphooxypyruvate + L-glutamate [RHEA:14329]
  4-(phosphooxy)-L-threonine + 2-oxoglutarate = (R)-3-hydroxy-2-oxo-4-phosphooxybutanoate + L-glutamate [RHEA:16573]
